Oxalate degradation in Bradyrhizobium shewense

Class: Metabolic intermediate degradation. Proteins placed by automatic annotation (unreviewed entries).

Sub-pathway: CO(2) and formate from oxalate
Step 1 of 2: formyl-CoA transferase (EC 2.8.3.16). Genes: frc (GA0061098_1001485, A0A1C3U7Q3)
  formyl-CoA + oxalate = oxalyl-CoA + formate [RHEA:16545]
